# Chromatin organisation > post-translational histone modification > histone lysine methylation > COMPASS histone trimethylation complex > component RBL

Organism: Magnolia biondii
Source: MapMan bin assignment (PLAZA 5.0)

Genes assigned to this bin (1):
- MBI16_g14436_MAGBIO

Identifier: 12.3.3.1.2
Parent bin: Chromatin organisation > post-translational histone modification > histone lysine methylation > COMPASS histone trimethylation complex
